Cell wall organisation > hemicellulose > arabinogalactan > biosynthesis > beta-1,3-arabinofuranosyltransferase (RAY)
Helianthus annuus, MapMan bin assignment (PLAZA 5.0)

Identifier: 21.2.5.1.4
Parent bin: Cell wall organisation > hemicellulose > arabinogalactan > biosynthesis

Genes assigned to this bin (1):
- HanXRQChr08g0208171
